Organism: Trinickia soli. Proteins placed by automatic annotation (unreviewed entries).

Sub-pathway: (S)-ureidoglycolate from allantoate (aminidohydrolase route)
Step 1 of 1: allantoicase (EC 3.5.3.4). Genes: alc (C0Z19_17565, A0A2N7VYZ9), alc (C0Z19_04030, A0A2N7WEP2)
  allantoate + H2O = (S)-ureidoglycolate + urea [RHEA:11016]

Not placed at a step:
Member: ureidoglycolate lyase (EC 4.3.2.3). Genes: allA (C0Z19_17570, A0A2N7VZ00), allA (C0Z19_04025, A0A2N7WEV5)
  (S)-ureidoglycolate = urea + glyoxylate [RHEA:11304]

Pathway: (S)-allantoin degradation (nitrogen metabolism) in Trinickia soli.
